Organism: Vaccinium macrocarpon
Source: MapMan bin assignment (PLAZA 5.0)

Genes assigned to this bin (2):
- vmacro10246
- vmacro07188

MapMan bin: Chromatin organisation > DNA methylation > RNA-directed DNA methylation (RdDM) pathway > RNA polymerase-V auxiliary factor (KTF1/SPT5L)
Identifier: 12.5.1.5
Parent bin: Chromatin organisation > DNA methylation > RNA-directed DNA methylation (RdDM) pathway
